# Acarbose and validamycin biosynthesis - Lactobacillus paragasseri
KEGG pathway lpw00525
Organism: Lactobacillus paragasseri (Prokaryotes > Bacteria > Bacilli > Lactobacillus)
Derived from the reference map by orthology, which does not show that the pathway is active here.
Class: Metabolism > Biosynthesis of other secondary metabolites

## Reactions
D-Glucose 1-phosphate => dTDP-glucose. dTTP + D-Glucose 1-phosphate <=> Diphosphate + dTDP-glucose (R02328, EC 2.7.7.24). Catalysed by glucose-1-phosphate thymidylyltransferase: rfbA (LpgJCM5343_11180).
dTDP-glucose => dTDP-4-oxo-6-deoxy-D-glucose. dTDP-glucose <=> dTDP-4-oxo-6-deoxy-D-glucose + H2O (R06513, EC 4.2.1.46). Catalysed by dTDP-glucose 4,6-dehydratase: rfbB (LpgJCM5343_11190).
